Glycolysis in Halococcoides cellulosivorans HArcel1T

Genome GCF_003058365.1 (Euryarchaeota); 10 of 18 orthologous groups present.

- Pgi, Glucose-6-phosphate isomerase (COG0166; EC 5.3.1.9): HARCEL1_RS09085 (WP_108382634.1, 430 aa)
  alpha-D-glucose 6-phosphate = beta-D-fructose 6-phosphate
- RbsK, 6-phosphofructokinase, ribokinase family (COG0524; EC 2.7.1.11): HARCEL1_RS00205 (WP_108380621.1, 311 aa), HARCEL1_RS11590 (WP_108383750.1, 316 aa)
  beta-D-fructose 6-phosphate + ATP = beta-D-fructose 1,6-bisphosphate + ADP + H(+)
- Fba, Fructose bisphosphate aldolase, class II (COG0191; EC 4.1.2.13): HARCEL1_RS01595 (WP_108380868.1, 331 aa)
  beta-D-fructose 1,6-bisphosphate = D-glyceraldehyde 3-phosphate + dihydroxyacetone phosphate
- FbaB, Fructose bisphosphate aldolase, class IA (COG1830; EC 4.1.2.13): HARCEL1_RS00665 (WP_108380705.1, 260 aa)
  beta-D-fructose 1,6-bisphosphate = D-glyceraldehyde 3-phosphate + dihydroxyacetone phosphate
- TpiA, Triosephosphate isomerase (COG0149; EC 5.3.1.1): HARCEL1_RS06165 (WP_108381684.1, 215 aa)
  D-glyceraldehyde 3-phosphate = dihydroxyacetone phosphate
- GapA, Glyceraldehyde-3-phosphate dehydrogenase (COG0057; EC 1.2.1.12): HARCEL1_RS06435 (WP_108381733.1, 336 aa)
  D-glyceraldehyde 3-phosphate + phosphate + NAD(+) = (2R)-3-phospho-glyceroyl phosphate + NADH + H(+)
- Pgk, 3-phosphoglycerate kinase (COG0126; EC 2.7.2.3): HARCEL1_RS06430 (WP_108381732.1, 410 aa)
  (2R)-3-phosphoglycerate + ATP = (2R)-3-phospho-glyceroyl phosphate + ADP
- GpmI, Phosphoglycerate mutase, BPG-independent (COG0696; EC 5.4.2.12): HARCEL1_RS06370 (WP_108381720.1, 505 aa)
  (2R)-2-phosphoglycerate = (2R)-3-phosphoglycerate
- Eno, Enolase (COG0148; EC 4.2.1.11): HARCEL1_RS03390 (WP_108381195.1, 401 aa)
  (2R)-2-phosphoglycerate = phosphoenolpyruvate + H2O
- PykF, Pyruvate kinase (COG0469; EC 2.7.1.40): HARCEL1_RS07015 (WP_108381842.1, 582 aa)
  pyruvate + ATP = phosphoenolpyruvate + ADP + H(+)
Not found in this genome: Glk (COG0837), Hxk (COG5026), OxdD (COG2140), PfkA (COG0205), Pfk2 (COG4809), Fba1 (COG3588), GpmA (COG0588), ApgM (COG3635)
